Lactobacillus kefiri strain KR (Tjmoutinho/Lactobacillus): Fructose and mannose metabolism
Organism: Lentilactobacillus kefiri
5 reactions and 6 genes.
The model file names no subsystems; reactions are grouped by the subsystem or pathway that their identifiers have in BiGG, VMH, KEGG or MetaCyc, so a group may be only a fragment of its pathway.

- ATP + D-Glyceraldehyde <-> ADP + H+ + Glyceraldehyde3-phosphate in the cytosol. ATP:D-glyceraldehyde 3-phosphotransferase (EC 2.7.1.28), encoded by 33962_._3_._peg_._2115.
- NAD + Sorbitol <-> NADH + H+ + D-Fructose in the cytosol. D-Glucitol:NAD+ 2-oxidoreductase (EC 1.1.1.124, 1.1.1.138, 1.1.1.14), encoded by 33962_._3_._peg_._1607.
- ATP + D-Fructose <-> ADP + H+ + D-fructose-1-phosphate in the cytosol. ATP:D-fructose 1-phosphotransferase (EC 2.7.1.3), encoded by 33962_._3_._peg_._1217.
- ATP + D-fructose-1-phosphate <-> ADP + H+ + D-fructose-1,6-bisphosphate in the cytosol. ATP:D-fructose-1-phosphate 6-phosphotransferase (EC 2.7.1.56), encoded by 33962_._3_._peg_._1496.
- L-Rhamnulose 1-phosphate <-> Glycerone-phosphate + L-Lactaldehyde in the cytosol. L-Rhamnulose-1-phosphate lactaldehyde-lyase (EC 4.1.2.19), encoded by 33962_._3_._peg_._1124 or 33962_._3_._peg_._1336.

Genes: 33962_._3_._peg_._2115, 33962_._3_._peg_._1496, 33962_._3_._peg_._1217, 33962_._3_._peg_._1607, 33962_._3_._peg_._1124, 33962_._3_._peg_._1336